# Cellular senescence - Pygoscelis adeliae (Adelie penguin)
KEGG pathway padl04218
Organism: Pygoscelis adeliae (Adelie penguin) (Eukaryotes > Animals > Birds > other Neoaves)
The steps and any description are KEGG's general ones. This genome's genes are matched to them by orthology.
Only part of this genome's gene assignments is listed here.
Class: Cellular Processes > Cell growth and death

Interactions and regulation (reference wiring, genes placed by orthology)
TGFB2/TGFB3 activates TGFBR1/TGFBR2/103919595 [TGFBR2].
TGFBR1/TGFBR2/103919595 [TGFBR2] activates SMAD2/SMAD3.
CDK6 binds CCND1/CCND2/CCND3.
The complex of CDK6 + CCND1/CCND2/CCND3 inhibits RB1/RBL1/RBL2 by phosphorylation.
RB1/RBL1/RBL2 inhibits E2F1 group (E2F1, E2F3, E2F4, E2F5).
E2F1 group induces expression of MYBL2 and FOXM1.
MYBL2 binds LIN9 group (LIN9, LIN52, LIN54, RBBP4).
FOXM1 binds LIN9 group.
PIK3CA group (PIK3CA, PIK3CB, PIK3CD, PIK3R3, PIK3R1, PIK3R2) indirectly inhibits FOXO1/FOXO3.
FOXO1/FOXO3 binds SMAD2/SMAD3.
103914226 [MHC1] indirectly induces expression of CDKN1A/103917239 [CDKN1A].
CDKN1A/103917239 [CDKN1A] inhibits CCNE1/CCNE2.
CCNE1/CCNE2 inhibits RB1/RBL1/RBL2 by phosphorylation.
SIRT1 inhibits FOXO3.
FOXO3 induces expression of CDKN1A/103917239 [CDKN1A].
CDKN1A/103917239 [CDKN1A] inhibits CCNA1/CCNA2, CCNE1/CCNE2 and the complex of CDK6 + CCND1/CCND2/CCND3.
The complex of CDK6 + CCND1/CCND2/CCND3 inhibits RB1/RBL1/RBL2 by phosphorylation.
CCNE1/CCNE2 inhibits RB1/RBL1/RBL2 by phosphorylation.
CCNA1/CCNA2 activates MYBL2 by phosphorylation.
PTEN inhibits Phosphatidylinositol-3,4,5-trisphosphate.
Phosphatidylinositol-3,4,5-trisphosphate activates AKT3/AKT1/103916212 [AKT].
AKT3/AKT1/103916212 [AKT] inhibits FOXO3 and TSC1/TSC2 by phosphorylation.
TSC1/TSC2 inhibits RHEB.
RHEB activates MTOR.
The complex of SMAD2/SMAD3 + FOXO1/FOXO3 induces expression of CDKN1A/103917239 [CDKN1A].
KRAS group (KRAS, NRAS, RRAS2, MRAS, HRAS) activates PIK3CA group, RASSF5 and RAF1.
KRAS group activates Hydroxyl radical/Hydrogen peroxide.
PIK3CA group activates Phosphatidylinositol-3,4,5-trisphosphate.
RASSF5 activates HIPK4 group (HIPK4, HIPK1, HIPK2, HIPK3) and PPP1CB/PPP1CC.
PPP1CB/PPP1CC activates RB1/RBL1/RBL2 by dephosphorylation.
RAF1 activates MAP2K1/MAP2K2 by phosphorylation.
MAP2K1/MAP2K2 activates MAPK1 by phosphorylation.
MAPK1 activates ETS1 and MAPK12 group (MAPK12, MAPK11, MAPK13, MAPK14) by phosphorylation.
Hydroxyl radical/Hydrogen peroxide activates MAP2K3/MAP2K6.
MAP2K3/MAP2K6 activates MAPK12 group by phosphorylation.
The complex of RASSF5 + BTRC/FBXW11 inhibits MDM2.
The complex of MRE11 + RAD50 + NBN binds RAD50.
The complex of MRE11 + RAD50 + NBN activates ATM by phosphorylation.
ATM inhibits SQSTM1.
ATM activates CHEK2 by phosphorylation.
SQSTM1 inhibits GATA4.
GATA4 induces expression of TRAF3IP2.
TRAF3IP2 indirectly activates NFKB1.
The complex of RAD9B + RAD1 + HUS1 binds RAD1.
The complex of RAD9B + RAD1 + HUS1 activates ATR by phosphorylation.
ATR inhibits SQSTM1.
CDC25A activates the complex of CDK1 + CCNB1/CCNB2/CCNB3, CCNE1/CCNE2 and the complex of CDK6 + CCND1/CCND2/CCND3.
CCNE1/CCNE2 inhibits RB1/RBL1/RBL2 by phosphorylation.
The complex of CDK6 + CCND1/CCND2/CCND3 inhibits RB1/RBL1/RBL2 by phosphorylation.
GADD45G inhibits the complex of CDK1 + CCNB1/CCNB2/CCNB3.
CDK1 binds CCNB1/CCNB2/CCNB3.
Sirolimus inhibits MTOR.
MTOR inhibits EIF4EBP1 by phosphorylation.
MAPKAPK2 inhibits ZFP36L1 by phosphorylation.
Calcium cation activates CALM1 group (CALM1, CALM2, CALML4, 103922825 [CALM]) and CAPN11/CAPN2.
CALM1 group activates PPP3CB group (PPP3CB, PPP3CA, PPP3CC, PPP3R1).
PPP3CB group activates NFATC1/NFATC2/NFATC3 by dephosphorylation.
SLC25A4 group (SLC25A4, SLC25A5, SLC25A6, SLC25A31) binds the complex of SLC25A4 group + VDAC1/VDAC2/VDAC3 + PPID.

Genes
PIK3CA (103914966): LOW QUALITY PROTEIN: phosphatidylinositol 4,5-bisphosphate 3-kinase catalytic subunit alpha isoform [K00922; EC 2.7.1.153]
PIK3CB (103917840): phosphatidylinositol 4,5-bisphosphate 3-kinase catalytic subunit beta isoform [K00922; EC 2.7.1.153]
PIK3CD (103917969): phosphatidylinositol 4,5-bisphosphate 3-kinase catalytic subunit delta isoform [K00922; EC 2.7.1.153]
PTEN (103924277): phosphatidylinositol 3,4,5-trisphosphate 3-phosphatase and dual-specificity protein phosphatase PTEN [K01110; EC 3.1.3.16, 3.1.3.48, 3.1.3.67]
CAPN11 (103922858): LOW QUALITY PROTEIN: calpain-11 [K01367; EC 3.4.22.52]
CDK1 (103918506): cyclin-dependent kinase 1 isoform X1 [K02087; EC 2.7.11.22, 2.7.11.23]
CDK6 (103922381): cyclin-dependent kinase 6 [K02091; EC 2.7.11.22]
CALM1 (103912997): LOW QUALITY PROTEIN: calmodulin [K02183]
CALM2 (103914306): calmodulin [K02183]
CALML4 (103914806): calmodulin-like protein 4 [K02183]
103922825: calmodulin, striated muscle [K02183]
NFKB1 (103919520): nuclear factor NF-kappa-B p105 subunit [K02580]
PIK3R3 (103919124): phosphatidylinositol 3-kinase regulatory subunit gamma [K02649]
PIK3R1 (103919717): phosphatidylinositol 3-kinase regulatory subunit alpha isoform X1 [K02649]
PIK3R2 (103926435): phosphatidylinositol 3-kinase regulatory subunit beta [K02649]
ETS1 (103915715): LOW QUALITY PROTEIN: protein C-ets-1 [K02678]
RAD1 (103912223): cell cycle checkpoint protein RAD1 [K02830; EC 3.1.11.2]
HRAS (103916453): GTPase HRas [K02833]
BTRC (103916272): F-box and WD-40 domain protein 1/11 [K03362]
FBXW11 (103921960): F-box and WD-40 domain protein 1/11 [K03362]
CAPN2 (103925056): calpain-2 catalytic subunit [K03853; EC 3.4.22.53]
PPP3CB (103915573): serine/threonine-protein phosphatase 2B catalytic subunit beta isoform isoform X1 [K04348; EC 3.1.3.16]
PPP3CA (103919557): serine/threonine-protein phosphatase 2B catalytic subunit alpha isoform [K04348; EC 3.1.3.16]
PPP3CC (103921517): serine/threonine-protein phosphatase 2B catalytic subunit gamma isoform [K04348; EC 3.1.3.16]
RAF1 (103915210): RAF proto-oncogene serine/threonine-protein kinase isoform X1 [K04366; EC 2.7.11.1]
MAP2K1 (103914812): dual specificity mitogen-activated protein kinase kinase 1 [K04368; EC 2.7.12.2]
MAP2K2 (103916484): dual specificity mitogen-activated protein kinase kinase 2 [K04369; EC 2.7.12.2]
MAPK1 (103922585): LOW QUALITY PROTEIN: mitogen-activated protein kinase 1 [K04371; EC 2.7.11.24]
TGFBR2 (103917105): TGF-beta receptor type-2 [K04388; EC 2.7.11.30]
103919595: TGF-beta receptor type-2-like [K04388; EC 2.7.11.30]
GADD45G (103921611): growth arrest and DNA damage-inducible protein GADD45 gamma [K04402]
MAP2K3 (103918788): dual specificity mitogen-activated protein kinase kinase 3 [K04432; EC 2.7.12.2]
MAP2K6 (103916640): LOW QUALITY PROTEIN: dual specificity mitogen-activated protein kinase kinase 6 [K04433; EC 2.7.12.2]
MAPK12 (103923636): mitogen-activated protein kinase 12 [K04441; EC 2.7.11.24]
MAPK11 (103923637): mitogen-activated protein kinase 11 [K04441; EC 2.7.11.24]
MAPK13 (103925940): mitogen-activated protein kinase 13 [K04441; EC 2.7.11.24]
MAPK14 (103925963): mitogen-activated protein kinase 14 [K04441; EC 2.7.11.24]
MAPKAPK2 (103919783): MAP kinase-activated protein kinase 2 isoform X1 [K04443; EC 2.7.11.1]
NFATC1 (103917349): nuclear factor of activated T-cells, cytoplasmic 1 isoform X1 [K04446]
AKT3 (103914586): RAC-gamma serine/threonine-protein kinase [K04456; EC 2.7.11.1]
103916212: LOW QUALITY PROTEIN: RAC-beta serine/threonine-protein kinase-like [K04456; EC 2.7.11.1]
AKT1 (103919989): RAC-alpha serine/threonine-protein kinase isoform X1 [K04456; EC 2.7.11.1]
SMAD2 (103916021): mothers against decapentaplegic homolog 2 isoform X1 [K04500]
CCND1 (103925769): G1/S-specific cyclin-D1 [K04503]
TGFBR1 (103917369): TGF-beta receptor type-1 [K04674; EC 2.7.11.30]
RBL1 (103921380): retinoblastoma-like protein 1 [K04681]
E2F4 (103913433): transcription factor E2F4 [K04682]
E2F5 (103926213): transcription factor E2F5 [K04682]
ATM (103926402): LOW QUALITY PROTEIN: serine-protein kinase ATM [K04728; EC 2.7.11.1]
CACNA1D (103925489): voltage-dependent calcium channel L type alpha-1D [K04851]
ITPR1 (103922482): inositol 1,4,5-trisphosphate receptor type 1 [K04958]
ITPR2 (103924320): inositol 1,4,5-trisphosphate receptor type 2 [K04959]
ITPR3 (103919873): inositol 1,4,5-trisphosphate receptor type 3 [K04960]
TRPV4 (103925688): transient receptor potential cation channel subfamily V member 4 [K04973]
TRPM7 (103922740): transient receptor potential cation channel subfamily M member 7 [K04982; EC 2.7.11.1]
IL6 (103918452): interleukin-6 [K05405]
VDAC1 (103915790): voltage-dependent anion-selective channel protein 1 [K05862]
SLC25A4 (103922565): ADP/ATP translocase 1 [K05863]
SLC25A5 (103923034): LOW QUALITY PROTEIN: ADP/ATP translocase 2 [K05863]
SLC25A6 (103923051): ADP/ATP translocase 3 [K05863]
SLC25A31 (103926144): LOW QUALITY PROTEIN: ADP/ATP translocase 4 [K05863]
PPID (103917964): peptidyl-prolyl cis-trans isomerase D [K05864; EC 5.2.1.8]
CCNB1 (103919772): G2/mitotic-specific cyclin-B1 [K05868]
PPP3R1 (103917815): calcineurin subunit B type 1 [K06268]
PPP1CB (103914295): serine/threonine-protein phosphatase PP1-beta catalytic subunit [K06269; EC 3.1.3.16]
PPP1CC (103914541): serine/threonine-protein phosphatase PP1-gamma catalytic subunit [K06269; EC 3.1.3.16]
RB1 (103913489): retinoblastoma-associated protein [K06618]
E2F3 (103919104): transcription factor E2F3 [K06620]
103917239: cyclin-dependent kinase inhibitor 1A [K06625]
CDKN1A (103925936): cyclin-dependent kinase inhibitor 1A [K06625]
CCNE1 (103913786): G1/S-specific cyclin-E1 [K06626]
CCNE2 (103917293): G1/S-specific cyclin-E1 [K06626]
CCNA1 (103920176): cyclin-A [K06627]
CCNA2 (103926134): cyclin-A [K06627]
ATR (103917882): serine/threonine-protein kinase ATR [K06640; EC 2.7.11.1]
CHEK2 (103922582): serine/threonine-protein kinase Chk2 [K06641; EC 2.7.11.1]
MDM2 (103919957): E3 ubiquitin-protein ligase Mdm2 isoform X1 [K06643; EC 2.3.2.27]
CDC25A (103916196): M-phase inducer phosphatase 1 [K06645; EC 3.1.3.48]
103914226: class I histocompatibility antigen, F10 alpha chain-like [K06751]
FOXO1 (103913472): forkhead box protein O1 [K07201]
MTOR (103918043): serine/threonine-protein kinase mTOR [K07203; EC 2.7.11.1]
EIF4EBP1 (103912368): eukaryotic translation initiation factor 4E binding protein 1 [K07205]
TSC1 (103915274): hamartin isoform X1 [K07206]
TSC2 (103921410): tuberin isoform X1 [K07207]
RHEB (103915640): GTP-binding protein Rheb [K07208]
KRAS (103924322): GTPase KRas isoform X1 [K07827]
NRAS (103923578): GTPase NRas [K07828]
RRAS2 (103923806): ras-related protein R-Ras2 [K07830]
MRAS (103919617): ras-related protein M-Ras [K07831]
RASSF5 (103919786): Ras association domain-containing protein 5 [K08015]
HIPK4 (103916214): homeodomain-interacting protein kinase 4 [K08826; EC 2.7.11.1]
HIPK1 (103923547): LOW QUALITY PROTEIN: homeodomain-interacting protein kinase 1 [K08826; EC 2.7.11.1]
HIPK2 (103924520): homeodomain-interacting protein kinase 2 [K08826; EC 2.7.11.1]
HIPK3 (103925737): homeodomain-interacting protein kinase 3 [K08826; EC 2.7.11.1]
GATA4 (103913228): transcription factor GATA-4 isoform X1 [K09183]
FOXM1 (103921845): forkhead box protein M1 [K09406]
FOXO3 (103918984): forkhead box protein O3 [K09408]
103917696: interleukin-8-like [K10030]
103917698: interleukin-8 [K10030]
103917699: C-X-C motif chemokine 5-like [K10030]
103917711: LOW QUALITY PROTEIN: interleukin-8-like [K10030]
IGFBP3 (103916268): insulin-like growth factor-binding protein 3 [K10138]
CCND2 (103917223): G1/S-specific cyclin-D2 [K10151]
CCND3 (103919864): G1/S-specific cyclin-D3 [K10152]
RBBP4 (103923740): histone-binding protein RBBP4 [K10752]
MRE11 (103926043): double-strand break repair protein MRE11 [K10865]
RAD50 (103915802): DNA repair protein RAD50 [K10866; EC 3.6.-.-]
NBN (103917334): nibrin [K10867]
HUS1 (103923922): HUS1 checkpoint protein [K10903]
RAD9B (103914573): cell cycle checkpoint control protein RAD9B [K10995]
SIRT1 (103918614): NAD-dependent protein deacetylase sirtuin-1 [K11411; EC 2.3.1.286]
TGFB2 (103916133): transforming growth factor beta-2 [K13376]
TGFB3 (103912969): transforming growth factor beta-3 [K13377]
SQSTM1 (103915750): sequestosome-1 isoform X1 [K14381]
VDAC2 (103915597): voltage-dependent anion-selective channel protein 2 [K15040]
VDAC3 (103920541): voltage-dependent anion-selective channel protein 3 [K15041]
RBL2 (103914232): retinoblastoma-like protein 2 [K16332]
NFATC2 (103919272): nuclear factor of activated T-cells, cytoplasmic 2 [K17332]
NFATC3 (103914238): nuclear factor of activated T-cells, cytoplasmic 3 [K17333]
E2F1 (103912425): transcription factor E2F1 [K17454]
ZFP36L1 (103918295): butyrate response factor [K18753]
MCU (103918591): calcium uniporter protein, mitochondrial [K20858]
TRAF3IP2 (103918979): adaptor protein CIKS [K21124]
MYBL2 (103912432): myb-related protein B [K21769]
CCNB2 (103914879): G2/mitotic-specific cyclin-B2 [K21770]
CCNB3 (103923609): G2/mitotic-specific cyclin-B3 [K21771]
LIN9 (103925013): protein lin-9 [K21773]
LIN52 (103913032): protein lin-52 [K21775]
LIN54 (103918583): protein lin-54 [K21776]
SMAD3 (103914749): mothers against decapentaplegic homolog 3 [K23605]
